XMP biosynthesis via de novo pathway in Sporothrix brasiliensis 5110

Class: Purine metabolism. Proteins placed by automatic annotation (unreviewed entries).

Sub-pathway: XMP from IMP
Step 1 of 1: IMP dehydrogenase (EC 1.1.1.205). Genes: SPBR_05746 (A0A0C2J6C3)
  IMP + NAD(+) + H2O = XMP + NADH + H(+) [RHEA:11708]
